# adcy5
Organism: Xenopus tropicalis

Ligands in cell-cell communication lists:
- LOC116408190: listed by ConnectomeDB2025; inferred from the human pair; PMID 32894219
- c1qa: listed by ConnectomeDB2025; inferred from the human pair; PMID 32894219
- c1qc: listed by ConnectomeDB2025; inferred from the human pair; PMID 32894219